L-proline biosynthesis in Alishewanella aestuarii B11

Class: Amino-acid biosynthesis. Proteins placed by automatic annotation (unreviewed entries).

Sub-pathway: L-glutamate 5-semialdehyde from L-glutamate
Step 1 of 2: glutamate 5-kinase (EC 2.7.2.11). Genes: proB (AEST_10300, J1Q4A8), proB (AEST_02330, J2IHG7)
  L-glutamate + ATP = L-glutamyl 5-phosphate + ADP [RHEA:14877]
Step 2 of 2: glutamate-5-semialdehyde dehydrogenase (EC 1.2.1.41). Genes: proA (AEST_10310, J2IGR2)
  L-glutamate 5-semialdehyde + phosphate + NADP(+) = L-glutamyl 5-phosphate + NADPH + H(+) [RHEA:19541]

Sub-pathway: L-proline from L-glutamate 5-semialdehyde
Step 1 of 1: pyrroline-5-carboxylate reductase (EC 1.5.1.2). Genes: proC (AEST_11110, J2IGY5)
  L-proline + NAD(+) = (S)-1-pyrroline-5-carboxylate + NADH + 2 H(+) [RHEA:14105]
  L-proline + NADP(+) = (S)-1-pyrroline-5-carboxylate + NADPH + 2 H(+) [RHEA:14109]
